Propanoate metabolism in Populus trichocarpa
Subsystem of Path2Models BMID000000140833, a genome-scale metabolic model of Populus trichocarpa. It holds 16 reactions and 37 genes.
The model assigns no subsystems; reactions are grouped by the KEGG pathway of their KEGG reaction, so a group may be only a fragment of its pathway. Arrows are two-way because the pipeline did not curate directions.

1. Acetyl-CoA:acetyl-CoA C-acetyltransferase, EC 2.3.1.16, 2.3.1.9
   CoA + acetoacetyl-CoA(4-) ⇌ 2 acetyl-CoA(4-)  (intracellular)
   Genes: POPTR_652350 or POPTR_732472
   KEGG R00238

2. malonyl-CoA carboxy-lyase (acetyl-CoA-forming), EC 4.1.1.9
   H(+) + malonyl-CoA(5-) ⇌ CO(2) + acetyl-CoA(4-)  (intracellular)
   Genes: POPTR_1117741 or POPTR_233491
   KEGG R00233

3. 3-Oxopropanoate:NAD+ oxidoreductase (decarboxylating, CoA-acetylating), EC 1.2.1.-, 1.2.1.18, 1.2.1.27
   CoA + 3-oxopropanoate + NAD(+) ⇌ NADH(2-) + CO(2) + acetyl-CoA(4-)  (intracellular)
   Genes: POPTR_1087520 or POPTR_202375 or POPTR_846793 or POPTR_863097
   KEGG R00705

4. 3-Oxopropanoate:NADP+ oxidoreductase (decarboxylating, CoA-acetylating), EC 1.2.1.-, 1.2.1.18
   CO(2) + acetyl-CoA(4-) + NADPH ⇌ CoA + 3-oxopropanoate + NADP(+)  (intracellular)
   Genes: POPTR_1087520 or POPTR_202375 or POPTR_846793 or POPTR_863097
   KEGG R00706

5. 3-oxopropanoate:NADP+ oxidoreductase (CoA-malonylating), EC 1.2.1.-, 1.2.1.18, 1.2.1.75
   H(+) + malonyl-CoA(5-) + NADPH ⇌ CoA + 3-oxopropanoate + NADP(+)  (intracellular)
   Genes: POPTR_1087520 or POPTR_202375 or POPTR_846793 or POPTR_863097
   KEGG R00740

6. Acetyl-CoA:carbon-dioxide ligase (ADP-forming), EC 6.4.1.2
   H(+) + malonyl-CoA(5-) + ADP + phosphate ⇌ acetyl-CoA(4-) + ATP + bicarbonate  (intracellular)
   Genes: POPTR_1098219 or POPTR_556403 or POPTR_559146 or POPTR_560869 or POPTR_576915 or POPTR_665593 or POPTR_673504 or POPTR_736443 or POPTR_830215 or POPTR_831870 or accD [Poptr_cp032]
   KEGG R00742

7. (S)-Methylmalonate semialdehyde:NAD+ oxidoreductase (CoA-propanoylating), EC 1.2.1.27
   CoA + NAD(+) + (S)-methylmalonate semialdehyde ⇌ NADH(2-) + CO(2) + propionyl-CoA(4-)  (intracellular)
   Genes: POPTR_1087520 or POPTR_202375 or POPTR_846793 or POPTR_863097
   KEGG R00935

8. 3-Oxopropanoate:NAD+ oxidoreductase (decarboxylating, CoA-acetylating), EC 1.2.1.18
   H(+) + NADH(2-) + (R)-methylmalonyl-CoA(5-) ⇌ CoA + NAD(+) + (S)-methylmalonate semialdehyde  (intracellular)
   Genes: POPTR_1087520 or POPTR_202375 or POPTR_846793 or POPTR_863097
   KEGG R03381

9. 2-Hydroxybutyrate:NAD+ oxidoreductase, EC 1.1.1.27
   H(+) + NADH(2-) + 2-oxobutanoate ⇌ 2-hydroxybutyrate + NAD(+)  (intracellular)
   Genes: POPTR_554197
   KEGG R01000

10. Propionyladenylate:CoA propionyltransferase, EC 6.2.1.1, 6.2.1.17
   H(+) + AMP + propionyl-CoA(4-) ⇌ CoA + propanoyl-AMP(1-)  (intracellular)
   Genes: POPTR_572831
   KEGG R00926

11. ATP:propanoate adenylyltransferase, EC 2.8.3.1, 6.2.1.1, 6.2.1.17
   H(+) + ATP + propionate ⇌ diphosphate(3-) + propanoyl-AMP(1-)  (intracellular)
   Genes: POPTR_572831
   KEGG R01354

12. Propanoyl-CoA:(acceptor) 2,3-oxidoreductase, EC 1.3.8.7, 1.3.99.3
   Electron-transferring flavoprotein + propionyl-CoA(4-) ⇌ a reduced electron-transfer flavoprotein + acryloyl-CoA(4-)  (intracellular)
   Genes: POPTR_725647
   KEGG R04432

13. 3-Hydroxypropionyl-CoA hydro-lyase, EC 4.2.1.116, 4.2.1.17
   H2O + acryloyl-CoA(4-) ⇌ 3-hydroxypropanoyl-CoA(4-)  (intracellular)
   Genes: POPTR_725677 or POPTR_825852
   KEGG R03045

14. R03158, EC 3.1.2.4
   H(+) + CoA + 3-hydroxypropanoate ⇌ 3-hydroxypropanoyl-CoA(4-) + H2O  (intracellular)
   Genes: POPTR_1110019 or POPTR_261344 or POPTR_551227 or POPTR_586337 or POPTR_732647 or POPTR_787000 or POPTR_880124 or POPTR_929715
   KEGG R03158

15. Succinate:CoA ligase (ADP-forming), EC 6.2.1.4, 6.2.1.5
   ADP + phosphate + succinyl-CoA(5-) ⇌ CoA + succinate(2-) + ATP  (intracellular)
   Genes: POPTR_422788 or POPTR_553334 or POPTR_730613 or POPTR_827745 or POPTR_831388
   KEGG R00405

16. Succinate:CoA ligase (GDP-forming), EC 6.2.1.4
   H(+) + CoA + succinate(2-) + GTP ⇌ GDP(2-) + phosphate + succinyl-CoA(5-)  (intracellular)
   Genes: POPTR_422788 or POPTR_553334 or POPTR_730613 or POPTR_827745 or POPTR_831388
   KEGG R00432

Genes: POPTR_422788, POPTR_553334, POPTR_730613, POPTR_827745, POPTR_831388, POPTR_652350, POPTR_732472, POPTR_1087520, POPTR_202375, POPTR_846793, POPTR_863097, POPTR_1110019, POPTR_261344, POPTR_551227, POPTR_586337, POPTR_732647, POPTR_787000, POPTR_880124, POPTR_929715, POPTR_1117741, POPTR_233491, POPTR_1098219, POPTR_556403, POPTR_559146, POPTR_560869, POPTR_576915, POPTR_665593, POPTR_673504, POPTR_736443, POPTR_830215, POPTR_831870, accD, POPTR_572831, POPTR_725647, POPTR_554197, POPTR_725677, POPTR_825852